# ABC transporters - Campylobacter iguaniorum
KEGG pathway caj02010
Organism: Campylobacter iguaniorum (Prokaryotes > Bacteria > Campylobacterota > Campylobacter)
Genes are placed on KEGG's reference pathway by orthology. The organism may not use every step.
Class: Environmental Information Processing > Membrane transport

The ATP-binding cassette (ABC) transporters form one of the largest known protein families, and are widespread in bacteria, archaea, and eukaryotes. They couple ATP hydrolysis to active transport of a wide variety of substrates such as ions, sugars, lipids, sterols, peptides, proteins, and drugs. The structure of a prokaryotic ABC transporter usually consists of three components; typically two integral membrane proteins each having six transmembrane segments, two peripheral proteins that bind and hydrolyze ATP, and a periplasmic (or lipoprotein) substrate-binding protein. Many of the genes for the three components form operons as in fact observed in many bacterial and archaeal genomes. On the other hand, in a typical eukaryotic ABC transporter, the membrane spanning protein and the ATP-binding protein are fused, forming a multi-domain protein with the membrane-spanning domain (MSD) and the nucleotide-binding domain (NBD).

## Interactions and regulation (reference wiring, genes placed by orthology)
- Key: -> activation, -| inhibition, => induced expression, =| repressed expression, --- binding, -+- dissociation, ..> indirect effect, -/- lost interaction, ... state change.
- Orthophosphate is linked to the complex of pstB + pstA + pstC + pstS (relation type not given)
- L-Aspartate/L-Glutamate/L-Glutamine is linked to CIG1485E_1207 [peb1A] (relation type not given)
- Fe3+ is linked to the complex of CIG1485E_1441 [afuC] + CIG1485E_1440 [afuB] + CIG1485E_1439 [afuA] (relation type not given)
- Molybdate is linked to the complex of modC + modB/CIG1485E_1516 [modB] + modA/CIG1485E_1517 [modA] (relation type not given)
- L-Cystine is linked to the complex of CIG1485E_1094 [tcyC] + CIG1485E_1093 [tcyB] + CIG1485E_1092 [tcyA] (relation type not given)
- L-Arginine/L-Lysine/L-Histidine is linked to the complex of CIG1485E_1263 [artP]/CIG1485E_1262 [artP] + CIG1485E_1260 [artQ] + CIG1485E_1261 [artR] (relation type not given)
- Lipopolysaccharide is linked to the complex of CIG1485E_0835 [lptB] + CIG1485E_0286 [lptG] + CIG1485E_0798 [lptF] (relation type not given)
- L-Valine/L-Leucine/L-Isoleucine is linked to the complex of livF + livG + livM + livH + livK (relation type not given)
- D-Methionine is linked to the complex of metN + metI + metQ (relation type not given)
- Phospholipid is linked to the complex of CIG1485E_0569 [mlaF] + CIG1485E_0568 [mlaE] + CIG1485E_0424 [mlaC] + CIG1485E_0570 [mlaD] (relation type not given)
- Zinc cation is linked to the complex of znuC + znuB + znuA (relation type not given)
- Fe2+/Manganese is linked to the complex of CIG1485E_0775 [sitB] + CIG1485E_0777 [sitD] + CIG1485E_0776 [sitC] + CIG1485E_0774 [sitA] (relation type not given)
- Cobalt ion is linked to the complex of cbiQ + cbiM + cbiO (relation type not given)
- Nickel is linked to the complex of cbiQ + cbiM + cbiO + cbiK (relation type not given)

## Genes
- CIG1485E_1517: ABC transporter, periplasmic substrate-binding protein [K02020]
- modA (CIG1485E_0421): molybdenum ABC transporter ModABC, periplasmic molybdate-binding protein [K02020]
- CIG1485E_1516: ABC transporter, permease protein [K02018]
- modB (CIG1485E_0418): molybdenum ABC transporter ModABC, permease protein [K02018]
- modC (CIG1485E_0419): molybdenum ABC transporter ModABC, ATP-binding protein [K02017; EC 7.3.2.5]
- CIG1485E_1439: putative iron(III) ABC transporter, periplasmic iron-binding protein [K02012]
- CIG1485E_1440: putative iron ABC transporter, permease component [K02011]
- CIG1485E_1441: putative iron ABC transporter, ATP-binding protein [K02010; EC 7.2.2.7]
- CIG1485E_0424: lipid asymmetry ABC transporter MlaABCDEF, periplasmic component MlaC [K07323]
- CIG1485E_0570: lipid asymmetry ABC transporter MlaABCDEF, periplasmic component MlaD [K02067]
- CIG1485E_0568: lipid asymmetry ABC transporter MlaABCDEF, permease component MlaE [K02066]
- CIG1485E_0569: lipid asymmetry ABC transporter MlaABCDEF, ATPase component MlaF [K02065]
- pstS (CIG1485E_0194): phosphate ABC transporter, periplasmic phosphate-binding protein [K02040]
- pstC (CIG1485E_0195): phosphate ABC transporter, permease protein [K02037]
- pstA (CIG1485E_0196): phosphate ABC transporter, permease protein [K02038]
- pstB (CIG1485E_0197): phosphate ABC transporter, ATP-binding protein [K02036; EC 7.3.2.1]
- CIG1485E_1207: amino acid ABC transporter, periplasmic aspartate/glutamate-binding protein [K10039]
- CIG1485E_1092: amino acid ABC transporter, periplasmic cysteine-binding protein [K02424]
- CIG1485E_1093: amino acid ABC transporter, permease protein [K10009]
- CIG1485E_1094: amino acid ABC transporter, ATP-binding protein [K10010; EC 7.4.2.1]
- CIG1485E_1263: amino acid ABC transporter, periplasmic arginine/lysine/histidine-binding protein [K23059]
- CIG1485E_1262: amino acid ABC transporter, periplasmic arginine/lysine/histidine-binding protein [K23059]
- CIG1485E_1260: amino acid ABC transporter, permease protein [K17077]
- CIG1485E_1261: amino acid ABC transporter, ATP-binding protein [K23060; EC 7.4.2.1]
- livK (CIG1485E_0458): high-affinity branched-chain amino acid transporter, periplasmic Leu/Ile/Val-binding protein [K01999]
- livH (CIG1485E_0459): high-affinity branched-chain amino acid transporter, permease protein [K01997]
- livM (CIG1485E_0460): high-affinity branched-chain amino acid transporter, permease protein [K01998]
- livG (CIG1485E_0461): high-affinity branched-chain amino acid transporter, ATP-binding protein [K01995]
- livF (CIG1485E_0462): high-affinity branched-chain amino acid transporter, ATP-binding protein [K01996]
- metQ (CIG1485E_1023): DL-methionine ABC transporter MetINQ, substrate-binding protein [K02073]
- metI (CIG1485E_1020): DL-methionine ABC transporter MetINQ, permease protein [K02072]
- metN (CIG1485E_1019): DL-methionine ABC transporter MetINQ, ATP-binding protein [K02071]
- znuA (CIG1485E_1615): zinc ABC transporter ZnuABC, periplasmic zinc-binding protein [K09815]
- znuB (CIG1485E_1613): zinc ABC transporter ZnuABC, membrane protein [K09816]
- znuC (CIG1485E_1614): zinc ABC transporter ZnuABC, ATP-binding protein [K09817; EC 7.2.2.20]
- CIG1485E_0774: putative Mn2+/Fe2+ ABC transporter, periplasmic substrate-binding protein [K11604]
- CIG1485E_0776: putative Mn2+/Fe2+ ABC transporter, permease protein [K11605]
- CIG1485E_0777: putative Mn2+/Fe2+ ABC transporter, permease protein [K11606]
- CIG1485E_0775: putative Mn2+/Fe2+ ABC transporter, ATP-binding protein [K11607]
- cbiM (CIG1485E_0185): Co/Ni ABC transporter CbiKLMQO, membrane protein CbiM [K02007]
- cbiQ (CIG1485E_0187): Co/Ni ABC transporter CbiKLMQO, membrane protein CbiQ [K02008]
- cbiO (CIG1485E_0188): Co/Ni ABC transporter CbiKLMQO, ATP-binding protein CbiO [K02006]
- cbiK (CIG1485E_0184): Co/Ni ABC transporter CbiKLMQO, periplasmic substrate-binding protein CbiK [K10094]
- cbiL (CIG1485E_0186): Co/Ni ABC transporter CbiKLMQO, membrane protein CbiL [K16915]
- CIG1485E_0798: putative lipooligosaccharide transport system, permease component (LptF family) [K07091]
- CIG1485E_0286: putative lipooligosaccharide transport system, permease component (LptG family) [K11720]
- CIG1485E_0835: putative lipooligosaccharide transport system, ATP-binding component (LptB family) [K06861; EC 7.5.2.5]
- ftsX (CIG1485E_1251): cell division protein FtsX [K09811]
- ftsE (CIG1485E_1252): cell division ATP-binding protein FtsE [K09812]
- msbA (CIG1485E_1086): lipid A export ATP-binding/permease protein [K11085; EC 7.5.2.6]
- macB (CIG1485E_1112): macrolide-specific efflux protein, ATP-binding/permease protein MacB [K05685; EC 7.6.2.-]
